Glycolysis/gluconeogenesis in Gemella haemolysans M341
Subsystem of AGORA2 Gemella haemolysans M341, a genome-scale metabolic model of Gemella haemolysans M341, version 2.01. It holds 25 reactions and 34 genes.
Reactions are grouped by the subsystem they have in other AGORA2 strains.

reaction | equation | compartment | EC | gene rule | PMID
ALCD2x: alcohol dehydrogenase (ethanol) | Ethanol + NAD+ ⇌ Acetaldehyde + H+ + NADH | cytoplasm | 1.1.1.1, 1.1.1.71 | HMPREF0428_RS09380 or HMPREF0428_RS09380 | -
ALDD2x: Aldehyde Dehydrogenase (Acetaldehyde, NAD) | Acetaldehyde + H2O + NAD+ → Acetate + 2 H+ + NADH | cytoplasm | 1.2.1.3, 1.2.1.5 | WP_003145902.1 or WP_003147902.1 | -
ACS: Acetyl Coenzyme A Synthetase | Acetate + ATP + CoA → Acetyl-CoA + AMP + Diphosphate | cytoplasm | 6.2.1.1 | - | -
PDHbr: pyruvate dehydrogenase (dihydrolipoamide) reversible | S-Acetyldihydrolipoamide + CoA ⇌ Acetyl-CoA + dihydrolipoamide | cytoplasm | 2.3.1.12 | HMPREF0428_RS07300 or HMPREF0428_RS03700 | -
PDHc: pyruvate dehydrogenase (dihydrolipoamide dehydrogenase) | dihydrolipoamide + NAD+ → H+ + lipoamide + NADH | cytoplasm | 1.8.1.4 | HMPREF0428_RS07295 or HMPREF0428_RS03695 or HMPREF0428_RS07050 | -
ENO: Enolase | D-Glycerate 2-phosphate ⇌ H2O + Phosphoenolpyruvate | cytoplasm | 4.2.1.11 | 562981.3.1700_3.peg | -
PYK: Pyruvate Kinase | ADP + H+ + Phosphoenolpyruvate → ATP + Pyruvate | cytoplasm | 2.7.1.40 | 562981.3.1026_36.peg or 562981.3.1431_36.peg | -
LDH_L: L-Lactate Dehydrogenase | L-lactate + NAD+ ⇌ H+ + NADH + Pyruvate | cytoplasm | 1.1.1.27 | WP_003147419.1 or HMPREF0428_RS06540 or WP_003147419.1 or HMPREF0428_RS06540 | -
PPDK: Pyruvate,phosphate dikinase. | ATP + phosphate + Pyruvate → AMP + H+ + Phosphoenolpyruvate + Diphosphate | cytoplasm | 2.7.9.1 | WP_003146681.1 or HMPREF0428_RS03330 | -
FRUK: fructose-1-phosphate kinase | ATP + D-Fructose 1-phosphate → ADP + D-Fructose 1,6-bisphosphate + H+ | cytoplasm | 2.7.1.56 | unknown gene and (WP_003147679.1 or HMPREF0428_RS07795) | -
FBA: Fructose-Bisphosphate Aldolase | D-Fructose 1,6-bisphosphate ⇌ Dihydroxyacetone phosphate + Glyceraldehyde 3-phosphate | cytoplasm | 4.1.2.13 | 562981.3.115_5.peg | -
TPI: Triose-Phosphate Isomerase | Dihydroxyacetone phosphate ⇌ Glyceraldehyde 3-phosphate | cytoplasm | 5.3.1.1 | 562981.3.1701_45.peg | -
GAPD: Glyceraldehyde-3-Phosphate Dehydrogenase | Glyceraldehyde 3-phosphate + NAD+ + phosphate ⇌ 3-Phospho-D-glyceroyl phosphate + H+ + NADH | cytoplasm | 1.2.1.12, 1.2.1.59 | 562981.3.1096_11.peg or 562981.3.1703_11.peg | -
PGK: Phosphoglycerate Kinase | 3-Phospho-D-glycerate + ATP ⇌ 3-Phospho-D-glyceroyl phosphate + ADP | cytoplasm | 2.7.2.3 | 562981.3.1702_30.peg | -
FBP: Fructose-Bisphosphatase | D-Fructose 1,6-bisphosphate + H2O → D-Fructose 6-phosphate + phosphate | cytoplasm | 3.1.3.11 | 562981.3.504_9.peg | -
G6PI3: beta-D-Glucose 6-phosphate ketol-isomerase | beta-D-glucose 6-phosphate ⇌ D-Fructose 6-phosphate | cytoplasm | 5.3.1.9 | WP_003146675.1 or HMPREF0428_RS03310 | -
PFK: Phosphofructokinase | ATP + D-Fructose 6-phosphate → ADP + D-Fructose 1,6-bisphosphate + H+ | cytoplasm | 2.7.1.11 | 562981.3.1430_22.peg | -
PGI: Glucose-6-Phosphate Isomerase | D-Glucose 6-phosphate ⇌ D-Fructose 6-phosphate | cytoplasm | 5.3.1.9 | 562981.3.655_27.peg | -
GLGC: glucose-1-phosphate adenylyltransferase | ATP + D-Glucose 1-phosphate + H+ → ADP alpha-D-glucoside(2-) + Diphosphate | cytoplasm | 2.7.7.27 | HMPREF0428_RS01995 and (HMPREF0428_RS02000 or WP_003146310.1) | -
HEX1: Hexokinase (D-Glucose:ATP) | ATP + D-glucose → ADP + D-Glucose 6-phosphate + H+ | cytoplasm | 2.7.1.1, 2.7.1.2 | - | -
G6PI: alpha-D-Glucose 6-phosphate ketol-isomerase | D-Glucose 6-phosphate ⇌ beta-D-glucose 6-phosphate | cytoplasm | 5.3.1.9 | HMPREF0428_RS03310 or WP_003146675.1 | -
PGMT: Phosphoglucomutase | D-Glucose 1-phosphate ⇌ D-Glucose 6-phosphate | cytoplasm | 5.4.2.2, 5.4.2.5, 5.4.2.8 | WP_003146999.1 | -
PFK_2: Phosphofructokinase | ATP + D-Tagatose 6-phosphate → ADP + H+ + D-Tagatose 1,6-biphosphate | cytoplasm | 2.7.1.11 | (unknown gene and (HMPREF0428_RS07795 or WP_003147679.1)) or WP_003147604.1 or HMPREF0428_RS07375 | -
PGM: Phosphoglycerate Mutase | D-Glycerate 2-phosphate ⇌ 3-Phospho-D-glycerate | cytoplasm | 5.4.2.1, 5.4.2.11, 5.4.2.12 | 562981.3.185_33.peg | -
r0392: D-Glyceraldehyde:NAD+ Oxidoreductase Ec:1.2.1.3 | D-Glyceraldehyde + H2O + NAD+ ⇌ D-glycerate + 2 H+ + NADH | cytoplasm | 1.2.1.3 | WP_003147902.1 or WP_003145902.1 | -